EMBL GEMs Escherichia vulneris NBRC 102420: Inorganic Ion Transport and Metabolism
Organism: Escherichia vulneris NBRC 102420
68 reactions and 59 genes.
The model file names no subsystems; reactions are grouped by the subsystem or pathway that their identifiers have in BiGG, VMH, KEGG or MetaCyc, so a group may be only a fragment of its pathway.

1. Arsenate reductase, EC 1.20.4.1
   Arsenate + 2 Reduced glutathione -> Arsenite + Oxidized glutathione + H2O  (cytosol)
   Genes: WP_042389333.1

2. Calcium (Ca+2) transport out via proton antiport (periplasm)
   Calcium [cytosol] + H+ [periplasm] -> H+ [cytosol] + Calcium [periplasm]
   Genes: WP_042396112.1

3. Calcium / sodium antiporter (1:1)
   Calcium [cytosol] + Sodium [periplasm] <-> Sodium [cytosol] + Calcium [periplasm]
   Genes: WP_042390080.1

4. Chloride transport out via proton antiport (2:1) (periplasm)
   H+ [cytosol] + 2 Chloride [periplasm] -> 2 Chloride [cytosol] + H+ [periplasm]
   Genes: WP_042390721.1

5. Cuprous Oxidase (Cu+1), EC 1.16.3
   4 Cu+ + 4 H+ + O2 -> 4 Cu2+ + 2 H2O  (periplasm)
   Genes: WP_042390553.1

6. Copper transport in via permease (no H+)
   Cu2+ [periplasm] -> Cu2+ [cytosol]
   Genes: zupT

7. Copper (Cu+2) ABC transporter (periplasm), EC 3.6.3.4
   ATP [cytosol] + Cu2+ [cytosol] + H2O [cytosol] -> ADP [cytosol] + H+ [cytosol] + Phosphate [cytosol] + Cu2+ [periplasm]
   Genes: WP_042393227.1

8. Cyanide sulfurtransferase (periplasmic), EC 2.8.1.1
   Hydrogen cyanide + Thiosulfate -> H+ + Sulfite + Thiocyanate  (periplasm)

9. Enterochelin Esterase, EC 3.1.1
   Enterochelin + 3 H2O -> 3 2,3-dihydroxybenzoylserine + 3 H+  (cytosol)
   Genes: WP_077776531.1

10. FMNH2-dependent monooxygenase, EC 1.14.14.5
   Reduced FMN + Isethionic acid + O2 -> FMN + Glycolaldehyde + H+ + H2O + Sulfite  (cytosol)

11. FMNH2-dependent monooxygenase (methanesulfonate), EC 1.14.14.5
   Reduced FMN + Methanesulfonate + O2 -> Formaldehyde + FMN + H+ + H2O + Sulfite  (cytosol)

12. FMNH2-dependent monooxygenase (ethanesulfonate)
   Ethanesulfonate + Reduced FMN + O2 -> Acetaldehyde + FMN + H+ + H2O + Sulfite  (cytosol)

13. Ferric 2,3-dihydroxybenzoylserine transport via ABC system (periplasm)
   ATP [cytosol] + H2O [cytosol] + Ferric 2,3-dihydroxybenzoylserine [periplasm] -> ADP [cytosol] + Ferric 2,3-dihydroxybenzoylserine [cytosol] + H+ [cytosol] + Phosphate [cytosol]
   Genes: WP_042391915.1 and WP_042391917.1 and WP_042391920.1 and WP_042391924.1

14. Release of Fe(III) from ferric 2,3-dihydroxybenzoylserine
   Ferric 2,3-dihydroxybenzoylserine -> 2,3-dihydroxybenzoylserine + Fe3+  (cytosol)

15. Fe-enterobactin transport via ABC system (periplasm), EC 3.6.3.34
   ATP [cytosol] + H2O [cytosol] + Fe-enterobactin [periplasm] -> ADP [cytosol] + Fe-enterobactin [cytosol] + H+ [cytosol] + Phosphate [cytosol]
   Genes: WP_042391915.1 and WP_042391917.1 and WP_042391920.1 and WP_042391924.1

16. Enterochelin Esterase (Fe containing)
   Fe-enterobactin + 3 H2O -> 3 2,3-dihydroxybenzoylserine + Fe3+ + 3 H+  (cytosol)
   Genes: WP_077776531.1

17. Enterochelin transport (secretion periplasm)
   Enterochelin [periplasm] + H+ [periplasm] -> H+ [cytosol] + Enterochelin [extracellular space]
   Genes: WP_042390314.1 or WP_042393495.1

18. Ferroxamine transport via ABC system (periplasm)
   ATP [cytosol] + H2O [cytosol] + Ferroxamine [periplasm] -> ADP [cytosol] + Ferroxamine [cytosol] + H+ [cytosol] + Phosphate [cytosol]
   Genes: WP_042390583.1 and WP_042390584.1 and WP_042390586.1

19. Ferroxamine reductase
   FADH2 + 2 Ferroxamine -> FAD + 2 Fe2+ + 2 Ferroxamine minus Fe(3) + 2 H+  (cytosol)
   Genes: WP_042388261.1

20. Iron (Fe+2) transport out via proton antiport (periplasm)
   Fe2+ [cytosol] + H+ [periplasm] -> H+ [cytosol] + Fe2+ [periplasm]
   Genes: WP_042394567.1

21. Iron (II) transport via ABC system (periplasm)
   ATP [cytosol] + H2O [cytosol] + Fe2+ [periplasm] -> ADP [cytosol] + Fe2+ [cytosol] + H+ [cytosol] + Phosphate [cytosol]
   Genes: WP_042394217.1 or WP_077776543.1

22. Iron (II) transport in via proton symport (periplasm)
   Fe2+ [periplasm] + H+ [periplasm] -> Fe2+ [cytosol] + H+ [cytosol]
   Genes: WP_042389459.1

23. Iron (+2) transport in via permease (no H+)
   Fe2+ [periplasm] -> Fe2+ [cytosol]
   Genes: zupT

24. Ferroxidase, EC 1.16.3.1
   4 Fe2+ + 4 H+ + O2 -> 4 Fe3+ + 2 H2O  (periplasm)
   Genes: WP_042390553.1

25. Ferroxamine (minus Fe3) secretion (to periplasm)
   Ferroxamine minus Fe(3) [cytosol] + H+ [periplasm] -> H+ [cytosol] + Ferroxamine minus Fe(3) [periplasm]

26. Ferroxamine (minus Fe3) secretion (to extracellular)
   Ferroxamine minus Fe(3) [periplasm] + H+ [periplasm] -> H+ [cytosol] + Ferroxamine minus Fe(3) [extracellular space]

27. Ferroxamine reductase
   2 Ferroxamine + Reduced FMN -> 2 Fe2+ + 2 Ferroxamine minus Fe(3) + FMN + 2 H+  (cytosol)
   Genes: WP_042388261.1

28. Ferroxamine reductase
   2 Ferroxamine + Reduced riboflavin -> 2 Fe2+ + 2 Ferroxamine minus Fe(3) + 2 H+ + Riboflavin  (cytosol)
   Genes: WP_042388261.1

29. Mercury (Hg+2) ABC transporter (periplasm)
   ATP [cytosol] + H2O [cytosol] + Hg2+ [cytosol] -> ADP [cytosol] + H+ [cytosol] + Phosphate [cytosol] + Hg2+ [periplasm]
   Genes: WP_042393227.1

30. Mercury (Hg+2) transport out via proton antiport (periplasm)
   Hg2+ [cytosol] + H+ [periplasm] -> H+ [cytosol] + Hg2+ [periplasm]
   Genes: WP_042394567.1

31. Magnesium (+2) transport in via diffusion
   Magnesium [periplasm] -> Magnesium [cytosol]
   Genes: WP_042394922.1

32. Magnesium (Mg+2) ABC transporter (ubtake, periplasm), EC 3.6.3.2
   ATP [cytosol] + H2O [cytosol] + Magnesium [periplasm] -> ADP [cytosol] + H+ [cytosol] + Magnesium [cytosol] + Phosphate [cytosol]
   Genes: WP_042388400.1 or WP_042389640.1

33. Molybdate transport via ABC system (periplasm), EC 3.6.3.29
   ATP [cytosol] + H2O [cytosol] + Molybdate [periplasm] -> ADP [cytosol] + H+ [cytosol] + Molybdate [cytosol] + Phosphate [cytosol]
   Genes: (WP_042392208.1 and modB and WP_042392211.1) or (WP_042389397.1 and cysT and WP_042389402.1 and WP_042389407.1) or (cysT and WP_042389402.1 and WP_042389407.1 and WP_042394572.1)

34. Nitrious oxide transport (diffusion)
   Nitrous oxide [periplasm] <-> Nitrous oxide [cytosol]
   Genes: none (spontaneous)

35. Sodium proton antiporter (H:NA is 2) (periplasm)
   Sodium [cytosol] + 2 H+ [periplasm] -> 2 H+ [cytosol] + Sodium [periplasm]
   Genes: WP_042388180.1

36. Sodium transport out via proton antiport (cytoplasm to periplasm)
   Sodium [cytosol] + H+ [periplasm] -> H+ [cytosol] + Sodium [periplasm]
   Genes: WP_042394713.1 or WP_042395389.1 or WP_042396112.1

37. Ammonia reversible transport (periplasm)
   Ammonium [periplasm] <-> Ammonium [cytosol]
   Genes: WP_042391615.1 (can also be spontaneous)

38. NO transport (diffusion)
   Nitric oxide [periplasm] <-> Nitric oxide [cytosol]
   Genes: none (spontaneous)

39. O2 transport via diffusion (periplasm)
   O2 [periplasm] <-> O2 [cytosol]
   Genes: none (spontaneous)

40. Phosphate reversible transport via symport (periplasm)
   H+ [periplasm] + Phosphate [periplasm] <-> H+ [cytosol] + Phosphate [cytosol]
   Genes: WP_042393281.1

41. Phosphate transport via ABC system (uptake, periplasm), EC 3.6.3.27
   ATP [cytosol] + H2O [cytosol] + Phosphate [periplasm] -> ADP [cytosol] + H+ [cytosol] + 2 Phosphate [cytosol]
   Genes: WP_042393488.1 and WP_042393489.1 and pstC and WP_042393495.1

42. Salmochelin S4 Fe III transport via ABC system periplasm
   ATP [cytosol] + H2O [cytosol] + Salmochelin-S4-Fe-III [periplasm] -> ADP [cytosol] + H+ [cytosol] + Phosphate [cytosol] + Salmochelin-S4-Fe-III [cytosol]
   Genes: WP_042391915.1 and WP_042391917.1 and WP_042391920.1 and WP_042391924.1

43. Salmochelin S4 Fe III reduction Fe III unloading
   Reduced riboflavin + 2 Salmochelin-S4-Fe-III -> 2 Fe2+ + 2 H+ + Riboflavin + 2 Salmochelin-S4  (cytosol)

44. Salmochelin S4 transport secretion periplasm
   H+ [periplasm] + Salmochelin-S4 [periplasm] -> H+ [cytosol] + Salmochelin-S4 [extracellular space]

45. Sulfate transport in via proton symport (periplasm to cytoplasm)
   H+ [periplasm] + Sulfate [periplasm] -> H+ [cytosol] + Sulfate [cytosol]
   Genes: WP_042391210.1

46. Sulfate transport via ABC system (periplasm), EC 3.6.3.25
   ATP [cytosol] + H2O [cytosol] + Sulfate [periplasm] -> ADP [cytosol] + H+ [cytosol] + Phosphate [cytosol] + Sulfate [cytosol]
   Genes: (WP_042392208.1 and modB and WP_042392211.1) or (WP_042389397.1 and cysT and WP_042389402.1 and WP_042389407.1) or (cysT and WP_042389402.1 and WP_042389407.1 and WP_042394572.1)

47. Thiosulfate transport via ABC system (periplasm), EC 3.6.3.25
   ATP [cytosol] + H2O [cytosol] + Thiosulfate [periplasm] -> ADP [cytosol] + H+ [cytosol] + Phosphate [cytosol] + Thiosulfate [cytosol]
   Genes: (WP_042389397.1 and cysT and WP_042389402.1 and WP_042389407.1) or (cysT and WP_042389402.1 and WP_042389407.1 and WP_042394572.1)

48. Cadmium (Cd+2) ABC transporter (periplasm), EC 3.6.3.46
   ATP [cytosol] + Cadmium [cytosol] + H2O [cytosol] -> ADP [cytosol] + H+ [cytosol] + Phosphate [cytosol] + Cadmium [periplasm]
   Genes: WP_042393227.1

49. Cadmium (+2) transport in via permease (no H+)
   Cadmium [periplasm] -> Cadmium [cytosol]
   Genes: zupT

50. Cadmium (Cd+2) transport out via proton antiport (periplasm)
   Cadmium [cytosol] + H+ [periplasm] -> H+ [cytosol] + Cadmium [periplasm]
   Genes: WP_042392186.1 or WP_042394567.1

51. Cobalt (Co+2) ABC transporter (periplasm)
   ATP [cytosol] + Co2+ [cytosol] + H2O [cytosol] -> ADP [cytosol] + H+ [cytosol] + Phosphate [cytosol] + Co2+ [periplasm]
   Genes: WP_042393227.1

52. Cobalt transport in via permease (no H+)
   Co2+ [periplasm] -> Co2+ [cytosol]
   Genes: zupT or WP_042394922.1

53. Cobalt (Co+2) transport out via proton antiport (periplasm)
   Co2+ [cytosol] + H+ [periplasm] -> H+ [cytosol] + Co2+ [periplasm]
   Genes: WP_042392186.1 or WP_042394567.1

54. Potassium ABC transporter (periplasm), EC 3.6.3.12
   ATP [cytosol] + H2O [cytosol] + Potassium [periplasm] -> ADP [cytosol] + H+ [cytosol] + Potassium [cytosol] + Phosphate [cytosol]
   Genes: (WP_042392111.1 and WP_042392112.1 and WP_042392114.1) or (WP_042392111.1 and WP_042392112.1 and WP_042392114.1 and kdpF)

55. Potassium transport out via proton antiport (periplasm)
   Potassium [cytosol] + H+ [periplasm] -> H+ [cytosol] + Potassium [periplasm]
   Genes: WP_042388153.1 or WP_042391681.1 or WP_042393052.1 or WP_042394713.1 or WP_042395389.1 or WP_042396112.1

56. Potassium transport in via proton symport (periplasm)
   H+ [periplasm] + Potassium [periplasm] -> H+ [cytosol] + Potassium [cytosol]
   Genes: WP_042393535.1 or WP_042395987.1 or (WP_042394274.1 and WP_042395987.1) or (WP_042395889.1 and WP_042395987.1) or (WP_042394274.1 and WP_042395889.1 and WP_042395987.1)

57. Manganese (Mn+2) transport out via proton antiport (periplasm)
   Mn2+ [cytosol] + H+ [periplasm] -> H+ [cytosol] + Mn2+ [periplasm]
   Genes: WP_042392186.1 or WP_042394567.1

58. Manganese transport in via permease (no H+)
   Mn2+ [periplasm] -> Mn2+ [cytosol]
   Genes: zupT

59. Nickle (Ni+2) ABC transporter (periplasm), EC 3.6.3.24
   ATP [cytosol] + H2O [cytosol] + Nickel [cytosol] -> ADP [cytosol] + H+ [cytosol] + Phosphate [cytosol] + Nickel [periplasm]
   Genes: WP_042393227.1

60. Nickel (+2) transport in via permease (no H+)
   Nickel [periplasm] -> Nickel [cytosol]
   Genes: WP_042394922.1

61. Nickle (Ni+2) transport out via proton antiport (periplasm)
   Nickel [cytosol] + H+ [periplasm] -> H+ [cytosol] + Nickel [periplasm]
   Genes: WP_042392186.1 or WP_042394567.1

62. Nickel transport via ABC system (uptake, periplasm), EC 3.6.3.24
   ATP [cytosol] + H2O [cytosol] + Nickel [periplasm] -> ADP [cytosol] + H+ [cytosol] + Nickel [cytosol] + Phosphate [cytosol]
   Genes: WP_042388400.1

63. Nitrite transport in via proton symport, reversible (periplasm)
   H+ [periplasm] + Nitrite [periplasm] <-> H+ [cytosol] + Nitrite [cytosol]
   Genes: WP_042393098.1 or WP_042396090.1

64. Nitrate transport in via nitrite antiport (periplasm)
   Nitrite [cytosol] + Nitrate [periplasm] -> Nitrate [cytosol] + Nitrite [periplasm]
   Genes: WP_042396090.1

65. Zinc (Zn+2) ABC transporter, efflux (periplasm), EC 3.6.3.5
   ATP [cytosol] + H2O [cytosol] + Zinc [cytosol] -> ADP [cytosol] + H+ [cytosol] + Phosphate [cytosol] + Zinc [periplasm]
   Genes: WP_042393227.1

66. Zinc transport in via permease (no H+)
   Zinc [periplasm] -> Zinc [cytosol]
   Genes: zupT

67. Zinc (Zn+2) transport out via proton antiport (periplasm)
   Zinc [cytosol] + H+ [periplasm] -> H+ [cytosol] + Zinc [periplasm]
   Genes: WP_042392186.1 or WP_042394567.1

68. Zinc (Zn+2) transport via ABC system (periplasm), EC 3.6.3.5
   ATP [cytosol] + H2O [cytosol] + Zinc [periplasm] -> ADP [cytosol] + H+ [cytosol] + Phosphate [cytosol] + Zinc [cytosol]
   Genes: znuC and WP_042391354.1 and WP_072015228.1